MapMan bin: Nutrient uptake > phosphorus assimilation > phosphate uptake > phosphate transporter (PHT1)
Species: Brassica rapa
Database: MapMan bin assignment (PLAZA 5.0)
Identifier: 25.3.2.1
Parent bin: Nutrient uptake > phosphorus assimilation > phosphate uptake

Genes assigned to this bin (31):
- BraA02t07103Z
- BraA02t07820Z
- BraA02t07821Z
- BraA02t07822Z
- BraA02t07823Z
- BraA02t07825Z
- BraA03t11116Z
- BraA03t11410Z
- BraA04t16225Z
- BraA04t18244Z
- BraA04t18435Z
- BraA05t19691Z
- BraA05t19692Z
- BraA05t19693Z
- BraA05t19694Z
- BraA06t24794Z
- BraA06t27659Z
- BraA06t27660Z
- BraA06t27661Z
- BraA07t30485Z
- BraA07t31736Z
- BraA07t31737Z
- BraA07t31738Z
- BraA08t34854Z
- BraA09t37619Z
- BraA09t37642Z
- BraA09t37643Z
- BraA09t37644Z
- BraA09t37648Z
- BraA09t37650Z
- BraA09t40220Z
